EMBL GEMs Rhodanobacter spathiphylli B39: Arginine and proline metabolism
Organism: Rhodanobacter spathiphylli B39
35 reactions and 26 genes.
The model file names no subsystems; reactions are grouped by the subsystem or pathway that their identifiers have in BiGG, VMH, KEGG or MetaCyc, so a group may be only a fragment of its pathway.

- N2-Acetyl-L-ornithine + H2O -> Acetate + Ornithine in the cytosol. Acetylornithine deacetylase (EC 3.5.1.16), encoded by WP_040672739.1.
- Carbamoyl phosphate + Ornithine <-> L-Citrulline + H+ + Phosphate in the cytosol. Ornithine carbamoyltransferase (EC 2.1.3.3), encoded by WP_007804777.1.
- L-Aspartate + ATP + L-Citrulline -> AMP + N(omega)-(L-Arginino)succinate + H+ + Diphosphate in the cytosol. Argininosuccinate synthase (EC 6.3.4.5), encoded by WP_007804783.1.
- N(omega)-(L-Arginino)succinate <-> L-Arginine + Fumarate in the cytosol. Argininosuccinate lyase (EC 4.3.2.1), encoded by WP_007804790.1.
- L-Arginine + H+ -> Agmatine + CO2 in the cytosol. Arginine decarboxylase (EC 4.1.1.19), encoded by WP_007810532.1.
- L-Arginine + Succinyl-CoA -> CoA + H+ + N2-Succinyl-L-arginine in the cytosol. Arginine succinyltransferase (EC 2.3.1.109), no gene assigned.
- 2 H+ + 2 H2O + N2-Succinyl-L-arginine -> CO2 + 2 Ammonium + N2-Succinyl-L-ornithine in the cytosol. Succinylarginine dihydrolase (EC 3.5.3.23), encoded by WP_007806538.1.
- 2-Oxoglutarate + N2-Succinyl-L-ornithine -> L-Glutamate + N2-Succinyl-L-glutamate 5-semialdehyde in the cytosol. Succinylornithine transaminase (EC 2.6.1.81), encoded by WP_007806538.1.
- Acetyl-CoA + L-Glutamate -> N-Acetyl-L-glutamate + CoA + H+ in the cytosol. N-acetylglutamate synthase (EC 2.3.1.1), no gene assigned.
- N2-Acetyl-L-ornithine + 2-Oxoglutarate <-> N-Acetyl-L-glutamate 5-semialdehyde + L-Glutamate in the cytosol. Acetylornithine transaminase (EC 2.6.1.11), encoded by WP_007806538.1.
- ATP + L-Glutamate -> ADP + L-Glutamate 5-phosphate in the cytosol. Glutamate 5-kinase (EC 2.7.2.11), encoded by WP_007804794.1.
- L-Glutamate 5-phosphate + H+ + NADPH -> L-Glutamate 5-semialdehyde + NADP+ + Phosphate in the cytosol. Glutamate-5-semialdehyde dehydrogenase (EC 1.2.1.41), encoded by WP_007804796.1.
- L-Glutamate 5-semialdehyde -> 1-Pyrroline-5-carboxylate + H+ + H2O in the cytosol. L-glutamate 5-semialdehyde dehydratase (spontaneous), spontaneous (no gene).
- 1-Pyrroline-5-carboxylate + 2 H2O + NAD+ -> L-Glutamate + H+ + NADH in the cytosol. 1-pyrroline-5-carboxylate dehydrogenase (EC 1.5.1.12), encoded by WP_007806742.1.
- L-Glutamate + 2-keto-4-methylthiobutyrate -> 2-Oxoglutarate + L-Methionine in the cytosol. 2-keto-4-methylthiobutyrate transamination (EC 2.6.1.5, 2.6.1.57), encoded by WP_007804199.1.
- 4-Aminobutanoate + 2-Oxoglutarate -> L-Glutamate + Succinic semialdehyde in the cytosol. 4-aminobutyrate transaminase (EC 2.6.1.19), encoded by WP_007804568.1.
- H2O + NAD+ + Succinic semialdehyde -> 2 H+ + NADH + Succinate in the cytosol. Succinate-semialdehyde dehydrogenase (NAD) (EC 1.2.1.24), encoded by WP_007805518.1.
- H2O + NADP+ + Succinic semialdehyde -> 2 H+ + NADPH + Succinate in the cytosol. Succinate-semialdehyde dehydrogenase (NADP) (EC 1.2.1.79), encoded by WP_007805518.1.
- 2-Oxoglutarate + Putrescine -> 4-Aminobutanal + L-Glutamate in the cytosol. Putrescine Transaminase (EC 2.6.1.82), encoded by WP_007804508.1.
- 4-Aminobutanal + H2O + NAD+ -> 4-Aminobutanoate + 2 H+ + NADH in the cytosol. Aminobutyraldehyde dehydrogenase (EC 1.2.1.3), encoded by WP_007805803.1.
- 1-Pyrroline-5-carboxylate + 2 H+ + NADPH -> NADP+ + L-Proline in the cytosol. Pyrroline-5-carboxylate reductase (EC 1.5.1.2), encoded by WP_007809668.1.
- FAD + L-Proline -> 1-Pyrroline-5-carboxylate + FADH2 + H+ in the cytosol. Proline dehydrogenase (EC 1.5.99.8), encoded by WP_007806742.1.
- H2O + NAD+ + N2-Succinyl-L-glutamate 5-semialdehyde -> 2 H+ + NADH + N2-Succinyl-L-glutamate in the cytosol. Succinylglutamic semialdehyde dehydrogenase (EC 1.2.1.71), no gene assigned.
- H2O + N2-Succinyl-L-glutamate -> L-Glutamate + Succinate in the cytosol. Succinylglutamate desuccinylase (EC 3.5.1.96), no gene assigned.
- S-Adenosyl-L-methionine + H+ -> S-Adenosylmethioninamine + CO2 in the cytosol. Adenosylmethionine decarboxylase (EC 4.1.1.50), encoded by WP_007807301.1.
- S-Adenosylmethioninamine + Putrescine -> 5-Methylthioadenosine + H+ + Spermidine in the cytosol. Spermidine synthase (EC 2.5.1.16), encoded by WP_007810534.1.
- 5-Methylthioadenosine + Phosphate -> Adenine + 5-Methylthio-5-deoxy-D-ribose 1-phosphate in the cytosol. 5  methylthioadenosine phosphorylase (EC 2.4.2.28), encoded by WP_007805351.1.
- 5-Methylthio-5-deoxy-D-ribose 1-phosphate <-> 5-Methylthio-5-deoxy-D-ribulose 1-phosphate in the cytosol. 5-methylthioribose-1-phosphate isomerase (EC 5.3.1.23), encoded by WP_007805238.1.
- 5-Methylthio-5-deoxy-D-ribulose 1-phosphate -> H2O + 2,3-diketo-5-methylthio-1-phosphopentane in the cytosol. 5-Methylthio-5-deoxy-D-ribulose 1-phosphate dehydratase (EC 4.2.1.109), encoded by WP_007805074.1.
- 3 H2O + 2 NAD+ + 2,3-diketo-5-methylthio-1-phosphopentane -> Formate + 4 H+ + 2 NADH + Phosphate + 2-keto-4-methylthiobutyrate in the cytosol. 2,3-diketo-5-methylthio-1-phosphopentane degradation reaction, no gene assigned.
- ATP + Reduced glutathione + Spermidine -> ADP + Glutathionylspermidine + H+ + Phosphate in the cytosol. Glutathionylspermidine synthetase (EC 6.3.1.8, 6.3.1.9), encoded by WP_007806651.1.
- Glutathionylspermidine + H2O -> Reduced glutathione + Spermidine in the cytosol. Glutathionylspermidine amidase (EC 3.5.1.-, 3.5.1.78), encoded by WP_007806651.1.
- H2O + L-Prolinylglycine -> Glycine + L-Proline in the cytosol. Aminopeptidase (pro-gly), encoded by WP_007809228.1 or WP_007809449.1 or WP_050981450.1.
- L-Arginine + H+ -> Agmatine + CO2 in the periplasm. Arginine decarboxylase (EC 4.1.1.19), encoded by WP_007810532.1.
- 2 ATP + L-Glutamine + H2O + Bicarbonate -> 2 ADP + Carbamoyl phosphate + L-Glutamate + 2 H+ + Phosphate in the cytosol. Carbamoyl-phosphate synthase (glutamine-hydrolysing) (EC 6.3.5.5), encoded by WP_007805421.1 or WP_007805423.1 or (WP_007805421.1 and WP_007805423.1).